Organism: Tarenaya hassleriana
Source: MapMan bin assignment (PLAZA 5.0)

Genes assigned to this bin (3):
- THA.LOC104815164
- THA.LOC104821776
- THA.LOC104817929

MapMan bin: Secondary metabolism > phenolics > p-coumaroyl-CoA biosynthesis > p-coumarate:CoA ligase (4CL)
Identifier: 9.2.1.3
Parent bin: Secondary metabolism > phenolics > p-coumaroyl-CoA biosynthesis
